Butanoate metabolism in Intestinimonas massiliensis DSM 100417
Subsystem of AGORA2 Intestinimonas massiliensis DSM 100417, a genome-scale metabolic model of Intestinimonas massiliensis DSM 100417, version 2.01. It holds 7 reactions and 16 genes.
Reactions are grouped by the subsystem they have in other AGORA2 strains.

1. Vinylacetyl-CoA delta3-delta2-isomerase, EC 5.3.3.3
   3-Butenoyl-CoA ⇌ crotonoyl-CoA(4-)  (cytoplasm)
   Genes: BN2154_RS05925 or BN2154_RS14325

2. acyl-CoA dehydrogenase (butanoyl-CoA), EC 1.3.3.6, 1.3.8.1, 1.3.8.7
   Butanoyl-CoA + FAD ⇌ crotonoyl-CoA(4-) + FADH2  (cytoplasm)
   Genes: BN2154_RS01650 or BN2154_RS04355 or BN2154_RS04995 or BN2154_RS07610 or BN2154_RS14315 or BN2154_RS12765 or BN2154_RS12620 or BN2154_RS08260

3. Acetyl-CoA:butyrate-CoA transferase, reversible, EC 2.8.3.8
   Acetate + Butanoyl-CoA ⇌ Acetyl-CoA + Butyrate  (cytoplasm)
   Genes: BN2154_RS04990 or BN2154_RS03985 or BN2154_RS14640 or BN2154_RS03980

4. Acetyl-CoA:acetoacetyl-CoA transferase, reversible, EC 2.8.3.8
   Acetoacetyl-CoA + Acetate ⇌ Acetoacetate + Acetyl-CoA  (cytoplasm)
   Genes: BN2154_RS04990 or BN2154_RS03985 or BN2154_RS14640 or BN2154_RS03980

5. butyrate---acetoacetate CoA-transferase, EC 2.8.3.9
   Acetoacetate + Butanoyl-CoA ⇌ Acetoacetyl-CoA + Butyrate  (cytoplasm)
   Genes: BN2154_RS03985 or BN2154_RS14640 or BN2154_RS03980 or BN2154_RS04990

6. acetoacetyl-CoA reductase reversible
   Acetoacetyl-CoA + H+ + NADPH → (S)-3-hydroxybutanoyl-CoA(4-) + NADP+  (cytoplasm)
   Genes: BN2154_RS11600 or BN2154_RS02170

7. glutaryl-CoA dehydrogenase, EC 1.3.8.6
   FAD + glutaryl-CoA(5-) + H+ → crotonoyl-CoA(4-) + CO2 + FADH2  (cytoplasm)
   Genes: BN2154_RS07610 or BN2154_RS04995